Organism: Caenimonas koreensis DSM 17982. Proteins placed by automatic annotation (unreviewed entries).

Member: gamma-glutamyltransferase (EC 2.3.2.2); glutathione gamma-glutamate hydrolase (EC 3.4.19.13). Genes: ggt (GHT07_01865, A0A844B2S9)
  an N-terminal (5-L-glutamyl)-[peptide] + an alpha-amino acid = 5-L-glutamyl amino acid + an N-terminal L-alpha-aminoacyl-[peptide] [RHEA:23904]
  an S-substituted glutathione + H2O = an S-substituted L-cysteinylglycine + L-glutamate [RHEA:59468]
  glutathione + H2O = L-cysteinylglycine + L-glutamate [RHEA:28807]

Pathway: glutathione metabolism (sulfur metabolism) in Caenimonas koreensis DSM 17982.
